MapMan bin: Nucleotide metabolism > purines > catabolism > xanthine dehydrogenase (XDH)
Species: Asparagus officinalis
Database: MapMan bin assignment (PLAZA 5.0)
Identifier: 6.1.5.4
Parent bin: Nucleotide metabolism > purines > catabolism

Genes assigned to this bin (2):
- evm.TU.AsparagusV1_03.2528.V1.1
- evm.TU.AsparagusV1_08.1026.V1.1
